LPS lipid A biosynthesis in Halanaerobium praevalens DSM 2228

Class: Bacterial outer membrane biogenesis. Proteins placed by automatic annotation (unreviewed entries).

Member: glucosamine-1-phosphate N-acetyltransferase (EC 2.3.1.157); UDP-N-acetylglucosamine diphosphorylase (EC 2.7.7.23). Genes: glmU (Hprae_1751, E3DQ99)
  alpha-D-glucosamine 1-phosphate + acetyl-CoA = N-acetyl-alpha-D-glucosamine 1-phosphate + CoA + H(+) [RHEA:13725]
  N-acetyl-alpha-D-glucosamine 1-phosphate + UTP + H(+) = UDP-N-acetyl-alpha-D-glucosamine + diphosphate [RHEA:13509]
Member: UDP-3-O-(3-hydroxymyristoyl)glucosamine N-acyltransferase (EC 2.3.1.191). Genes: lpxD (Hprae_1946, E3DRD9)
  a UDP-3-O-[(3R)-3-hydroxyacyl]-alpha-D-glucosamine + a (3R)-hydroxyacyl-[ACP] = a UDP-2-N,3-O-bis[(3R)-3-hydroxyacyl]-alpha-D-glucosamine + holo-[ACP] + H(+) [RHEA:53836]
